Organism: Advenella mimigardefordensis DPN7. Proteins placed by automatic annotation (unreviewed entries).

Other members. Genes: fah (MIM_c16690, W0PE59)

Pathway: L-phenylalanine degradation (amino-acid degradation) in Advenella mimigardefordensis DPN7.
